# Nitrogen metabolism - Stutzerimonas kunmingensis
KEGG pathway pkg00910
Organism: Stutzerimonas kunmingensis (Prokaryotes > Bacteria > other Gammaproteobacteria > Stutzerimonas)
Genes are placed on KEGG's reference pathway by orthology. The organism may not use every step.
Class: Metabolism > Energy metabolism

## Denitrification, nitrate => nitrogen (module M00529, complete in this genome)
1) Nitrate <=> Nitrite. Nitrite + Acceptor + H2O <=> Nitrate + Reduced acceptor (R00798, EC 1.7.99.-). Catalysed by nitrate reductase / nitrite oxidoreductase, alpha subunit: LW136_18195; nitrate reductase / nitrite oxidoreductase, beta subunit: narH (LW136_18190); assimilatory nitrate reductase catalytic subunit: LW136_13555; nitrate reductase gamma subunit: narI (LW136_18180); nitrate reductase (cytochrome): napA (LW136_07540); nitrate reductase (cytochrome), electron transfer subunit: LW136_07535.
Alternative to step 1: Nitrate => Nitrite. 2 Ferrocytochrome + Nitrate <=> 2 Ferricytochrome + Nitrite + H2O (R03071, EC 1.9.6.1). Catalysed by nitrate reductase (cytochrome): napA.
2) Nitrite => Nitric oxide. Nitric oxide + H2O + Ferricytochrome c <=> Nitrite + Ferrocytochrome c + H+ (R00783, EC 1.7.2.1). Catalysed by nitrite reductase (NO-forming): nirK (LW136_11625). Alternatively: Nitric oxide + H2O + Oxidized azurin <=> Nitrite + Reduced azurin + H+ (R00785, EC 1.7.2.1). Catalysed by nitrite reductase (NO-forming): nirK.
3) Nitric oxide => Nitrous oxide. 2 Nitric oxide + 2 Ferrocytochrome c + 2 H+ <=> Nitrous oxide + 2 Ferricytochrome c + H2O (R00294, EC 1.7.2.5). Catalysed by nitric oxide reductase subunit C: LW136_03700, LW136_11630; nitric oxide reductase subunit B: LW136_03705, LW136_11635.
4) Nitrous oxide => Nitrogen. Nitrogen + 2 Ferricytochrome c + H2O <=> Nitrous oxide + 2 Ferrocytochrome c + 2 H+ (R02804, EC 1.7.2.4). Catalysed by nitrous-oxide reductase: LW136_03560.

## Dissimilatory nitrate reduction, nitrate => ammonia (module M00530, complete in this genome)
1) Nitrate => Nitrite. Reaction R00798 (LW136_18195, narH, LW136_13555, narI, napA, LW136_07535), as in step 1 of module M00529. Alternatively: Nitrate + Hydroquinone <=> Nitrite + Quinone + H2O (R09497, EC 1.7.5.1). Catalysed by nitrate reductase / nitrite oxidoreductase, alpha subunit: LW136_18195; nitrate reductase / nitrite oxidoreductase, beta subunit: narH; nitrate reductase gamma subunit: narI. Alternatively: Reaction R03071 (napA), as in the alternative to step 1 of module M00529.
2) Nitrite => Ammonia. Ammonia + 3 NAD+ + 2 H2O <=> Nitrite + 3 NADH + 3 H+ (R00787, EC 1.7.1.15, 1.7.1.4). Catalysed by nitrite reductase (NADH) large subunit: nirB (LW136_10975); nitrite reductase (NADH) small subunit: nirD (LW136_10970); nitrite reductase [NAD(P)H] small subunit: nirD (LW136_13550); nitrite reductase [NAD(P)H] large subunit: nirB (LW136_13545).

## Further reactions
Nitrite => Ammonia. Ammonia + 3 NADP+ + 2 H2O <=> Nitrite + 3 NADPH + 3 H+ (R00789, EC 1.7.1.4). Catalysed by nitrite reductase [NAD(P)H] small subunit: nirD; nitrite reductase [NAD(P)H] large subunit: nirB.
Ammonia => L-Glutamine. ATP + L-Glutamate + Ammonia <=> ADP + Orthophosphate + L-Glutamine (R00253, EC 6.3.1.2). Catalysed by glutamine synthetase: glnT (LW136_11170), glnT (LW136_17830), glnA (LW136_20490), LW136_22125, LW136_22135.
L-Glutamate <=> Ammonia. L-Glutamate + NAD+ + H2O <=> 2-Oxoglutarate + Ammonia + NADH + H+ (R00243, EC 1.4.1.2). Catalysed by glutamate dehydrogenase: LW136_13470.
L-Glutamate <=> Ammonia. L-Glutamate + NADP+ + H2O <=> 2-Oxoglutarate + Ammonia + NADPH + H+ (R00248, EC 1.4.1.13, 1.4.1.4). Catalysed by glutamate dehydrogenase (NADP+): gdhA (LW136_17960); glutamate synthase (NADPH) large chain: gltB (LW136_19430); glutamate synthase (NADPH) small chain: LW136_19425.
L-Glutamine => L-Glutamate. 2 L-Glutamate + NADP+ <=> L-Glutamine + 2-Oxoglutarate + NADPH + H+ (R00114, EC 1.4.1.13). Catalysed by glutamate synthase (NADPH) large chain: gltB; glutamate synthase (NADPH) small chain: LW136_19425.
CO2 => HCO3-. HCO3- + H+ <=> CO2 + H2O (R10092, EC 4.2.1.1). Catalysed by carbonic anhydrase: can (LW136_05085), LW136_21350, LW136_22330.
HCO3- + Cyanate => Carbamate. Cyanate + H+ + HCO3- <=> CO2 + Carbamate (R03546, EC 4.2.1.104). Catalysed by cyanate lyase: cynS (LW136_03485).
2-Nitropropane => Nitrite. Ethylnitronate + Oxygen + Reduced FMN <=> Acetaldehyde + Nitrite + FMN + H2O (R00025, EC 1.13.12.16). Catalysed by nitronate monooxygenase: LW136_02080.

## Other genes on the map
LW136_13530: NarK/NasA family nitrate transporter [K02575]
LW136_18200: MFS transporter [K02575]
LW136_18210: antiporter [K02575]
LW136_00815: ABC transporter substrate-binding protein [K15576]
ntrB (LW136_00810): nitrate ABC transporter permease [K15577]
LW136_00805: ABC transporter ATP-binding protein [K15578; EC 7.3.2.4]

## Modules complete in this genome
Denitrification, nitrate => nitrogen (M00529)
Assimilatory nitrate reduction, nitrate => ammonia (M00531)
Dissimilatory nitrate reduction, nitrate => ammonia (M00530)
